LOC104104562 targets (part 6 of 6)
Nicotiana tomentosiformis, PlantRegMap

Genes with the motif in their promoter, continued:
LOC104116148, LOC104116149, LOC104116152, LOC104116159, LOC104116161, LOC104116162, LOC104116164, LOC104116166, LOC104116168, LOC104116169, LOC104116171, LOC104116179, LOC104116180, LOC104116183, LOC104116184, LOC104116188, LOC104116189, LOC104116193, LOC104116194, LOC104116201, LOC104116204, LOC104116207, LOC104116211, LOC104116216, LOC104116217,
LOC104116218, LOC104116219, LOC104116221, LOC104116223, LOC104116224, LOC104116228, LOC104116233, LOC104116236, LOC104116239, LOC104116251, LOC104116253, LOC104116254, LOC104116258, LOC104116259, LOC104116260, LOC104116261, LOC104116267, LOC104116268, LOC104116276, LOC104116278, LOC104116282, LOC104116285, LOC104116286, LOC104116287, LOC104116288,
LOC104116289, LOC104116293, LOC104116295, LOC104116302, LOC104116303, LOC104116304, LOC104116305, LOC104116306, LOC104116307, LOC104116312, LOC104116315, LOC104116320, LOC104116322, LOC104116323, LOC104116324, LOC104116325, LOC104116329, LOC104116341, LOC104116342, LOC104116343, LOC104116346, LOC104116356, LOC104116366, LOC104116367, LOC104116368,
LOC104116369, LOC104116375, LOC104116377, LOC104116382, LOC104116383, LOC104116386, LOC104116394, LOC104116402, LOC104116405, LOC104116406, LOC104116407, LOC104116408, LOC104116409, LOC104116425, LOC104116433, LOC104116439, LOC104116441, LOC104116444, LOC104116445, LOC104116447, LOC104116452, LOC104116453, LOC104116454, LOC104116457, LOC104116466,
LOC104116475, LOC104116485, LOC104116489, LOC104116496, LOC104116499, LOC104116500, LOC104116503, LOC104116504, LOC104116506, LOC104116509, LOC104116510, LOC104116528, LOC104116531, LOC104116532, LOC104116537, LOC104116538, LOC104116540, LOC104116541, LOC104116545, LOC104116548, LOC104116557, LOC104116558, LOC104116559, LOC104116563, LOC104116565,
LOC104116567, LOC104116575, LOC104116578, LOC104116583, LOC104116584, LOC104116588, LOC104116590, LOC104116591, LOC104116593, LOC104116603, LOC104116617, LOC104116623, LOC104116630, LOC104116633, LOC104116634, LOC104116635, LOC104116640, LOC104116642, LOC104116645, LOC104116646, LOC104116648, LOC104116649, LOC104116650, LOC104116651, LOC104116652,
LOC104116654, LOC104116655, LOC104116666, LOC104116667, LOC104116676, LOC104116692, LOC104116694, LOC104116697, LOC104116700, LOC104116702, LOC104116703, LOC104116709, LOC104116712, LOC104116714, LOC104116720, LOC104116721, LOC104116722, LOC104116723, LOC104116731, LOC104116732, LOC104116738, LOC104116740, LOC104116744, LOC104116745, LOC104116748,
LOC104116750, LOC104116751, LOC104116752, LOC104116753, LOC104116759, LOC104116761, LOC104116765, LOC104116774, LOC104116777, LOC104116779, LOC104116786, LOC104116792, LOC104116795, LOC104116801, LOC104116808, LOC104116811, LOC104116812, LOC104116815, LOC104116817, LOC104116825, LOC104116827, LOC104116829, LOC104116830, LOC104116844, LOC104116850,
LOC104116853, LOC104116858, LOC104116859, LOC104116867, LOC104116869, LOC104116871, LOC104116872, LOC104116876, LOC104116879, LOC104116883, LOC104116887, LOC104116888, LOC104116890, LOC104116891, LOC104116892, LOC104116908, LOC104116909, LOC104116917, LOC104116922, LOC104116928, LOC104116930, LOC104116934, LOC104116945, LOC104116966, LOC104116976,
LOC104116978, LOC104116980, LOC104116983, LOC104116984, LOC104116989, LOC104116995, LOC104116996, LOC104116999, LOC104117001, LOC104117014, LOC104117017, LOC104117021, LOC104117022, LOC104117025, LOC104117030, LOC104117032, LOC104117033, LOC104117035, LOC104117037, LOC104117042, LOC104117044, LOC104117048, LOC104117049, LOC104117052, LOC104117056,
LOC104117069, LOC104117070, LOC104117074, LOC104117075, LOC104117077, LOC104117079, LOC104117082, LOC104117094, LOC104117095, LOC104117097, LOC104117099, LOC104117104, LOC104117105, LOC104117107, LOC104117109, LOC104117110, LOC104117113, LOC104117118, LOC104117124, LOC104117126, LOC104117130, LOC104117131, LOC104117137, LOC104117139, LOC104117140,
LOC104117143, LOC104117145, LOC104117146, LOC104117152, LOC104117153, LOC104117160, LOC104117163, LOC104117170, LOC104117172, LOC104117180, LOC104117181, LOC104117182, LOC104117188, LOC104117192, LOC104117195, LOC104117196, LOC104117197, LOC104117199, LOC104117201, LOC104117205, LOC104117208, LOC104117213, LOC104117216, LOC104117219, LOC104117224,
LOC104117229, LOC104117230, LOC104117231, LOC104117234, LOC104117236, LOC104117237, LOC104117238, LOC104117245, LOC104117251, LOC104117253, LOC104117255, LOC104117256, LOC104117265, LOC104117267, LOC104117268, LOC104117276, LOC104117281, LOC104117283, LOC104117289, LOC104117291, LOC104117292, LOC104117307, LOC104117309, LOC104117314, LOC104117317,
LOC104117318, LOC104117319, LOC104117320, LOC104117323, LOC104117325, LOC104117327, LOC104117330, LOC104117335, LOC104117336, LOC104117339, LOC104117343, LOC104117356, LOC104117369, LOC104117370, LOC104117377, LOC104117390, LOC104117393, LOC104117396, LOC104117398, LOC104117407, LOC104117408, LOC104117409, LOC104117410, LOC104117413, LOC104117417,
LOC104117418, LOC104117424, LOC104117429, LOC104117430, LOC104117434, LOC104117441, LOC104117443, LOC104117446, LOC104117450, LOC104117451, LOC104117452, LOC104117453, LOC104117460, LOC104117461, LOC104117467, LOC104117468, LOC104117469, LOC104117476, LOC104117477, LOC104117482, LOC104117483, LOC104117490, LOC104117492, LOC104117495, LOC104117497,
LOC104117505, LOC104117508, LOC104117509, LOC104117513, LOC104117515, LOC104117516, LOC104117520, LOC104117521, LOC104117524, LOC104117527, LOC104117532, LOC104117533, LOC104117534, LOC104117535, LOC104117538, LOC104117542, LOC104117545, LOC104117546, LOC104117547, LOC104117550, LOC104117555, LOC104117556, LOC104117563, LOC104117564, LOC104117570,
LOC104117572, LOC104117573, LOC104117576, LOC104117579, LOC104117580, LOC104117585, LOC104117590, LOC104117592, LOC104117593, LOC104117600, LOC104117603, LOC104117604, LOC104117613, LOC104117614, LOC104117618, LOC104117620, LOC104117621, LOC104117622, LOC104117624, LOC104117637, LOC104117638, LOC104117642, LOC104117643, LOC104117653, LOC104117656,
LOC104117658, LOC104117659, LOC104117663, LOC104117665, LOC104117668, LOC104117671, LOC104117674, LOC104117677, LOC104117679, LOC104117682, LOC104117688, LOC104117689, LOC104117691, LOC104117700, LOC104117704, LOC104117706, LOC104117708, LOC104117720, LOC104117721, LOC104117722, LOC104117726, LOC104117730, LOC104117731, LOC104117732, LOC104117734,
LOC104117737, LOC104117742, LOC104117744, LOC104117747, LOC104117749, LOC104117751, LOC104117756, LOC104117758, LOC104117759, LOC104117760, LOC104117763, LOC104117764, LOC104117765, LOC104117769, LOC104117773, LOC104117780, LOC104117781, LOC104117782, LOC104117784, LOC104117785, LOC104117801, LOC104117803, LOC104117805, LOC104117806, LOC104117812,
LOC104117813, LOC104117817, LOC104117820, LOC104117828, LOC104117830, LOC104117831, LOC104117835, LOC104117848, LOC104117850, LOC104117852, LOC104117856, LOC104117861, LOC104117867, LOC104117869, LOC104117870, LOC104117871, LOC104117874, LOC104117875, LOC104117886, LOC104117887, LOC104117891, LOC104117893, LOC104117899, LOC104117902, LOC104117904,
LOC104117908, LOC104117910, LOC104117911, LOC104117914, LOC104117919, LOC104117921, LOC104117923, LOC104117924, LOC104117925, LOC104117926, LOC104117943, LOC104117952, LOC104117955, LOC104117965, LOC104117968, LOC104117969, LOC104117971, LOC104117973, LOC104117974, LOC104117977, LOC104117982, LOC104117984, LOC104117998, LOC104118003, LOC104118005,
LOC104118008, LOC104118011, LOC104118025, LOC104118028, LOC104118031, LOC104118038, LOC104118041, LOC104118042, LOC104118045, LOC104118048, LOC104118051, LOC104118053, LOC104118057, LOC104118062, LOC104118065, LOC104118067, LOC104118069, LOC104118074, LOC104118078, LOC104118084, LOC104118088, LOC104118094, LOC104118098, LOC104118099, LOC104118104,
LOC104118106, LOC104118112, LOC104118117, LOC104118118, LOC104118119, LOC104118121, LOC104118124, LOC104118128, LOC104118129, LOC104118130, LOC104118132, LOC104118133, LOC104118135, LOC104118142, LOC104118160, LOC104118164, LOC104118166, LOC104118174, LOC104118175, LOC104118179, LOC104118183, LOC104118185, LOC104118189, LOC104118190, LOC104118194,
LOC104118199, LOC104118204, LOC104118209, LOC104118211, LOC104118212, LOC104118213, LOC104118215, LOC104118221, LOC104118222, LOC104118223, LOC104118225, LOC104118232, LOC104118233, LOC104118234, LOC104118239, LOC104118243, LOC104118247, LOC104118250, LOC104118252, LOC104118255, LOC104118259, LOC104118260, LOC104118272, LOC104118277, LOC104118278,
LOC104118280, LOC104118293, LOC104118296, LOC104118298, LOC104118301, LOC104118302, LOC104118306, LOC104118307, LOC104118308, LOC104118312, LOC104118313, LOC104118314, LOC104118320, LOC104118330, LOC104118348, LOC104118349, LOC104118353, LOC104118354, LOC104118355, LOC104118366, LOC104118374, LOC104118375, LOC104118377, LOC104118379, LOC104118382,
LOC104118384, LOC104118393, LOC104118395, LOC104118397, LOC104118403, LOC104118406, LOC104118410, LOC104118412, LOC104118423, LOC104118424, LOC104118439, LOC104118440, LOC104118441, LOC104118443, LOC104118449, LOC104118454, LOC104118456, LOC104118457, LOC104118460, LOC104118461, LOC104118467, LOC104118469, LOC104118473, LOC104118474, LOC104118476,
LOC104118477, LOC104118480, LOC104118490, LOC104118491, LOC104118492, LOC104118496, LOC104118507, LOC104118508, LOC104118512, LOC104118513, LOC104118515, LOC104118521, LOC104118523, LOC104118538, LOC104118548, LOC104118549, LOC104118550, LOC104118551, LOC104118552, LOC104118554, LOC104118558, LOC104118571, LOC104118572, LOC104118573, LOC104118577,
LOC104118581, LOC104118582, LOC104118591, LOC104118604, LOC104118607, LOC104118608, LOC104118610, LOC104118613, LOC104118614, LOC104118615, LOC104118616, LOC104118618, LOC104118619, LOC104118620, LOC104118624, LOC104118626, LOC104118627, LOC104118629, LOC104118634, LOC104118645, LOC104118647, LOC104118648, LOC104118651, LOC104118652, LOC104118664,
LOC104118669, LOC104118670, LOC104118674, LOC104118675, LOC104118677, LOC104118680, LOC104118682, LOC104118684, LOC104118685, LOC104118686, LOC104118687, LOC104118690, LOC104118692, LOC104118693, LOC104118697, LOC104118699, LOC104118702, LOC104118707, LOC104118708, LOC104118709, LOC104118717, LOC104118733, LOC104118737, LOC104118740, LOC104118746,
LOC104118747, LOC104118750, LOC104118753, LOC104118756, LOC104118759, LOC104118760, LOC104118761, LOC104118769, LOC104118770, LOC104118774, LOC104118781, LOC104118783, LOC104118785, LOC104118788, LOC104118789, LOC104118792, LOC104118798, LOC104118802, LOC104118803, LOC104118813, LOC104118815, LOC104118817, LOC104118819, LOC104118822, LOC104118823,
LOC104118827, LOC104118831, LOC104118836, LOC104118838, LOC104118840, LOC104118844, LOC104118845, LOC104118854, LOC104118859, LOC104118865, LOC104118870, LOC104118874, LOC104118875, LOC104118880, LOC104118883, LOC104118884, LOC104118890, LOC104118897, LOC104118898, LOC104118901, LOC104118903, LOC104118905, LOC104118907, LOC104118910, LOC104118914,
LOC104118918, LOC104118921, LOC104118923, LOC104118929, LOC104118933, LOC104118941, LOC104118943, LOC104118948, LOC104118949, LOC104118951, LOC104118956, LOC104118968, LOC104118972, LOC104118978, LOC104118981, LOC104118994, LOC104118999, LOC104119004, LOC104119010, LOC104119011, LOC104119013, LOC104119019, LOC104119021, LOC104119022, LOC104119024,
LOC104119025, LOC104119026, LOC104119038, LOC104119041, LOC104119042, LOC104119046, LOC104119048, LOC104119049, LOC104119052, LOC104119054, LOC104119063, LOC104119068, LOC104119070, LOC104119072, LOC104119077, LOC104119081, LOC104119088, LOC104119089, LOC104119098, LOC104119100, LOC104119103, LOC104119104, LOC104119116, LOC104119117, LOC104119118,
LOC104119121, LOC104119134, LOC104119142, LOC104119143, LOC104119145, LOC104119152, LOC104119153, LOC104119154, LOC104119155, LOC104119158, LOC104119159, LOC104119166, LOC104119170, LOC104119173, LOC104119178, LOC104119180, LOC104119181, LOC104119182, LOC104119183, LOC104119190, LOC104119191, LOC104119192, LOC104119194, LOC104119200, LOC104119208,
LOC104119215, LOC104119217, LOC104119221, LOC104119223, LOC104119225, LOC104119226, LOC104119230, LOC104119236, LOC104119240, LOC104119244, LOC104119253, LOC104119254, LOC104119256, LOC104119257, LOC104119259, LOC104119262, LOC104119268, LOC104119271, LOC104119273, LOC104119284, LOC104119285, LOC104119287, LOC104119289, LOC104119291, LOC104119292,
LOC104119294, LOC104119299, LOC104119300, LOC104119301, LOC104119304, LOC104119308, LOC104119312, LOC104119313, LOC104119315, LOC104119319, LOC104119323, LOC104119324, LOC104119327, LOC104119328, LOC104119343, LOC104119347, LOC104119353, LOC104119355, LOC104119356, LOC104119362, LOC104119385, LOC104119392, LOC104119393, LOC104119396, LOC104119398,
LOC104119399, LOC104119400, LOC104119405, LOC104119406, LOC104119411, LOC104119414, LOC104119419, LOC104119422, LOC104119425, LOC104119430, LOC104119434, LOC104119435, LOC104119438, LOC104119451, LOC104119452, LOC104119456, LOC104119458, LOC104119462, LOC104119463, LOC104119467, LOC104119469, LOC104119471, LOC104119473, LOC104119475, LOC104119477,
LOC104119489, LOC104119491, LOC104119496, LOC104119497, LOC104119498, LOC104119499, LOC104119500, LOC104119502, LOC104119504, LOC104119510, LOC104119513, LOC104119515, LOC104119517, LOC104119529, LOC104119532, LOC104119534, LOC104119536, LOC104119543, LOC104119544, LOC104119552, LOC104119555, LOC104119556, LOC104119557, LOC104119559, LOC104119561,
LOC104119562, LOC104119568, LOC104119575, LOC104119577, LOC104119589, LOC104119590, LOC104119592, LOC104119605, LOC104119607, LOC104119609, LOC104119615, LOC104119616, LOC104119617, LOC104119623, LOC104119627, LOC104119628, LOC104119630, LOC104119632, LOC104119644, LOC104119645, LOC104119646, LOC104119649, LOC104119651, LOC104119652, LOC104119653,
LOC104119658, LOC104119660, LOC104119662, LOC104119663, LOC104119671, LOC104119674, LOC104119676, LOC104119679, LOC104119691, LOC104119693, LOC104119698, LOC104119708, LOC104119709, LOC104119715, LOC104119717, LOC104119721, LOC104119722, LOC104119729, LOC104119730, LOC104119735, LOC104119737, LOC104119752, LOC104119755, LOC104119756, LOC104119759,
LOC104119762, LOC104119771, LOC104119776, LOC104119779, LOC104119783, LOC104119784, LOC104119785, LOC104119787, LOC104119790, LOC104119792, LOC104119793, LOC104119795, LOC104119800, LOC104119810, LOC104119815, LOC104119831, LOC104119835, LOC104119837, LOC104119845, LOC104119846, LOC104119847, LOC104119854, LOC104119858, LOC104119859, LOC104119861,
LOC104119862, LOC104119865, LOC104119866, LOC104119871, LOC104119873, LOC104119874, LOC104119880, LOC104119884, LOC104119885, LOC104119890, LOC104119891, LOC104119892, LOC104119899, LOC104119902, LOC104119905, LOC104119906, LOC104119910, LOC104119912, LOC104119913, LOC104119916, LOC104119918, LOC104119927, LOC104119930, LOC104119931, LOC104119932,
LOC104119933, LOC104119936, LOC104119937, LOC104119939, LOC104119941, LOC104119942, LOC104119945, LOC104119947, LOC104119953, LOC104119959, LOC104119960, LOC104119966, LOC104119975, LOC104119977, LOC104119988, LOC104119989, LOC104119993, LOC104119999, LOC104120000, LOC104120006, LOC104120008, LOC104120011, LOC104120015, LOC104120016, LOC104120020,
LOC104120022, LOC104120024, LOC104120026, LOC104120030, LOC104120032, LOC104120035, LOC104120036, LOC104120043, LOC104120044, LOC104120046, LOC104120049, LOC104120050, LOC104120051, LOC104120053, LOC104120056, LOC104120061, LOC104120065, LOC104120067, LOC104120068, LOC104120069, LOC104120072, LOC104120075, LOC104120076, LOC104120082, LOC104120083,
LOC104120085, LOC104120088, LOC104120090, LOC104120091, LOC104120093, LOC104120095, LOC104120098, LOC104120099, LOC104120105, LOC104120107, LOC104120108, LOC104120111, LOC104120114, LOC104120115, LOC104120116, LOC104120119, LOC104120123, LOC104120125, LOC104120132, LOC104120134, LOC104120135, LOC104120136, LOC104120146, LOC104120147, LOC104120153,
LOC104120157, LOC104120162, LOC104120166, LOC104120171, LOC104120179, LOC104120180, LOC104120182, LOC104120183, LOC104120184, LOC104120185, LOC104120190, LOC104120192, LOC104120196, LOC104120201, LOC104120204, LOC104120208, LOC104120209, LOC104120211, LOC104120217, LOC104120226, LOC104120232, LOC104120233, LOC104120242, LOC104120248, LOC104120254,
LOC104120256, LOC104120257, LOC104120259, LOC104120261, LOC104120263, LOC104120267, LOC104120271, LOC104120274, LOC104120284, LOC104120287, LOC104120288, LOC104120294, LOC104120312, LOC104120315, LOC104120324, LOC104120327, LOC104120328, LOC104120331, LOC104120333, LOC104120336, LOC104120346, LOC104120348, LOC104120351, LOC104120356, LOC104120358,
LOC104120360, LOC104120364, LOC104120365, LOC104120367, LOC104120368, LOC104120372, LOC104120383, LOC104120390, LOC104120392, LOC104120395, LOC104120397, LOC104120398, LOC104120399, LOC104120405, LOC104120406, LOC104120407, LOC104120411, LOC104120412, LOC104120417, LOC104120422, LOC104120428, LOC104120431, LOC104120432, LOC104120433, LOC104120437,
LOC104120442, LOC104120446, LOC104120453, LOC104120454, LOC104120460, LOC104120462, LOC104120463, LOC104120464, LOC104120466, LOC104120468, LOC104120469, LOC104120471, LOC104120479, LOC104120482, LOC104120488, LOC104120489, LOC104120494, LOC104120507, LOC104120510, LOC104120511, LOC104120513, LOC104120518, LOC104120519, LOC104120521, LOC104120525,
LOC104120526, LOC104120527, LOC104120529, LOC104120530, LOC104120531, LOC104120532, LOC104120543, LOC104120545, LOC104120549, LOC104120551, LOC104120552, LOC104120553, LOC104120556, LOC104120561, LOC104120569, LOC104120570, LOC104120572, LOC104120573, LOC104120574, LOC104120577, LOC104120579, LOC104120580, LOC104120582, LOC104120584, LOC104120585,
LOC104120589, LOC104120591, LOC104120592, LOC104120601, LOC104120603, LOC104120606, LOC104120608, LOC104120609, LOC104120622, LOC104120628, LOC104120629, LOC104120639, LOC104120642, LOC104120643, LOC104120653, LOC104120659, LOC104120665, LOC104120666, LOC104120673, LOC104120677, LOC104120678, LOC104120681, LOC104120685, LOC104120688, LOC104120691,
LOC104120692, LOC104120701, LOC104120710, LOC104120713, LOC104120716, LOC104120718, LOC104120721, LOC104120725, LOC104120734, LOC104120735, LOC104120738, LOC104120739, LOC104120744, LOC104120754, LOC104120758, LOC104120764, LOC104120765, LOC104120770, LOC104120773, LOC104120777, LOC104120779, LOC104120788, LOC104120791, LOC104120794, LOC104120797,
LOC104120804, LOC104120805, LOC104120809, LOC104120812, LOC104120814, LOC104120819, LOC104120820, LOC104120829, LOC104120831, LOC104120834, LOC104120835, LOC104120837, LOC104120841, LOC104120842, LOC104120843, LOC104120849, LOC104120852, LOC104120853, LOC104120855, LOC104120857, LOC104120860, LOC104120861, LOC104120862, LOC104120866, LOC104120867,
LOC104120871, LOC104120874, LOC104120888, LOC104120889, LOC104120891, LOC104120895, LOC104120901, LOC104120907, LOC104120912, LOC104120915, LOC104120916, LOC104120922, LOC104120927, LOC104120933, LOC104120935, LOC104120936, LOC104120938, LOC104120943, LOC104120945, LOC104120947, LOC104120949, LOC104120953, LOC104120954, LOC104120957, LOC104120961,
LOC104120962, LOC104120963, LOC104120964, LOC104120965, LOC104120974, LOC104120983, LOC104120997, LOC104121001, LOC104121005, LOC104121008, LOC104121009, LOC104121012, LOC104121014, LOC104121015, LOC104121016, LOC104121017, LOC104121019, LOC104121033, LOC104121034, LOC104121036, LOC104121040, LOC104121051, LOC104121054, LOC104121056, LOC104121074,
LOC104121076, LOC104121077, LOC104121080, LOC104121085, LOC104121086, LOC104121090, LOC104121093, LOC104121096, LOC104121098, LOC104121101, LOC104121106, LOC104121107, LOC104121114, LOC104121115, LOC104121116, LOC104121119, LOC104121121, LOC104121122, LOC104121125, LOC104121128, LOC104121130, LOC104121135, LOC104121137, LOC104121143, LOC104121148,
LOC104121149, LOC104121150, LOC104121155, LOC104121156, LOC104121161, LOC104121165, LOC104121175, LOC104121177, LOC104121182, LOC104121186, LOC104121187, LOC104121192, LOC104121193, LOC104121199, LOC104121201, LOC104121202, LOC104121203, LOC104121205, LOC104121208, LOC104121210, LOC104121211, LOC104121224, LOC104121225, LOC104121226, LOC104121230,
LOC104121236, LOC104121239, LOC104121243, LOC104121258, LOC104121261, LOC104121264, LOC104121266, LOC104121269, LOC104121271, LOC104121272, LOC104121276, LOC104121278, LOC104121286, LOC104121291, LOC104121293, LOC104121303, LOC104121304, LOC104121306, LOC104121307, LOC104121314, LOC104121318, LOC104121332, LOC104121346, LOC104121348, LOC104121353,
LOC104121357, LOC104121359, LOC104121361, LOC104121362, LOC104121364, LOC104121366, LOC104121368, LOC104121372, LOC104121373, LOC104121380, LOC104121381, LOC104121384, LOC104121389, LOC104121390, LOC104121391, LOC104121399, LOC104121400, LOC104121409, LOC104121412, LOC104121418, LOC104121419, LOC104121421, LOC104121423, LOC104121430, LOC104121434,
LOC104121435, LOC104121436, LOC104121446, LOC104121448, LOC104121452, LOC104121454, LOC104121455, LOC104121457, LOC104121465, LOC104121466, LOC104121467, LOC104121468, LOC104121469, LOC104121474, LOC104121476, LOC104121482, LOC104121487, LOC104121491, LOC104121494, LOC104121497, LOC104121502, LOC104121503, LOC104121505, LOC104121508, LOC104121511,
LOC104121512, LOC104121515, LOC104121517, LOC104121523, LOC104121527, LOC104121528, LOC104121530, LOC104121532, LOC104121538, LOC104121542, LOC104121543, LOC104121544, LOC104121546, LOC104121554, LOC104121555, LOC104121568, LOC104121569, LOC104121570, LOC104121573, LOC104121576, LOC104121579, LOC104121586, LOC104121588, LOC104121601, LOC104121602,
LOC104121605, LOC104121610, LOC104121615, LOC104121618, LOC104121621, LOC104121622, LOC104121624, LOC104121625, LOC104121630, LOC104121631, LOC104121635, LOC104121637, LOC104121638, LOC104121643, LOC104121649, LOC104121655, LOC104121663, LOC104121667, LOC104121668, LOC104121671, LOC104121672, LOC104121677, LOC104121688, LOC104121691, LOC104121692,
LOC104121694, LOC104121696, LOC104121702, matK, ndhB, ndhC, ndhI, NitoCp007, NitoCp045, NitoCp088, NitoCp089, NitoCp102, petG, psaA, psaI, psbH, psbI, psbT, psbZ, rbcL, rpl14, rpl20, rpl22, rpl33, rpoB,
rps12, rps19, rps2, trnA, TRNAA-AGC, TRNAA-CGC, TRNAA-UGC, TRNAC-ACA, TRNAC-GCA, TRNAD-GUC, TRNAE-CUC, TRNAE-UUC, TRNAF-GAA, TRNAG-CCC, TRNAG-GCC, TRNAG-UCC, TRNAH-GUG, TRNAI-AAU, TRNAI-UAU, TRNAK-CUU, TRNAK-UUU, TRNAL-AAG, TRNAL-CAA, TRNAL-CAG, TRNAL-UAA,
TRNAL-UAG, TRNAM-CAU, TRNAN-AUU, TRNAN-GUU, TRNAP-AGG, TRNAP-CGG, TRNAP-UGG, TRNAQ-CUG, TRNAQ-UUG, TRNAR-ACG, TRNAR-CCG, TRNAR-CCU, TRNAR-UCG, TRNAR-UCU, TRNAS-AGA, TRNAS-CGA, TRNAS-GCU, TRNAS-UGA, TRNAT-AGU, TRNAT-CGU, TRNAT-UGU, TRNAV-AAC, TRNAV-CAC, TRNAV-UAC, TRNAW-CCA,
TRNAY-GUA, trnG, trnH, trnI, trnK, trnL, trnN, trnR, trnS, ycf1
